Gluconeogenesis in Lentilactobacillus kosonis

Class: Carbohydrate biosynthesis. Proteins placed by automatic annotation (unreviewed entries).

Member: triose-phosphate isomerase (EC 5.3.1.1). Genes: tpiA (NBRC111893_856, A0A401FJZ0)
  D-glyceraldehyde 3-phosphate = dihydroxyacetone phosphate [RHEA:18585]
